Pathway: C5-Branched dibasic acid metabolism - Methanosarcina sp. WH1
KEGG pathway mef00660
Organism: Methanosarcina sp. WH1 (Prokaryotes > Archaea > Methanobacteriota > Methanosarcina)
Genes are placed on KEGG's reference pathway by orthology. The organism may not use every step.
Class: Metabolism > Carbohydrate metabolism

## Isoleucine biosynthesis, pyruvate => 2-oxobutanoate (module M00535, complete in this genome)
(1) Pyruvate => (R)-2-Methylmalate. Acetyl-CoA + Pyruvate + H2O <=> (R)-2-Methylmalate + CoA (R07399, EC 2.3.3.21). Catalysed by (R)-citramalate synthase: MSWH1_0808.
(2) (R)-2-Methylmalate <=> 2-Methylmaleate. (R)-2-Methylmalate <=> 2-Methylmaleate + H2O (R03896, EC 4.2.1.35). Catalysed by 3-isopropylmalate/(R)-2-methylmalate dehydratase large subunit: MSWH1_2153; 3-isopropylmalate/(R)-2-methylmalate dehydratase small subunit: MSWH1_0139.
(3) 2-Methylmaleate <=> D-erythro-3-Methylmalate. 2-Methylmaleate + H2O <=> D-erythro-3-Methylmalate (R03898, EC 4.2.1.35). Catalysed by 3-isopropylmalate/(R)-2-methylmalate dehydratase large subunit: MSWH1_2153; 3-isopropylmalate/(R)-2-methylmalate dehydratase small subunit: MSWH1_0139.
(4) D-erythro-3-Methylmalate <=> 2-Oxobutanoate. 2-Oxobutanoate + CO2 + NADH + H+ <=> D-erythro-3-Methylmalate + NAD+ (R00994, EC 1.1.1.85). Catalysed by 3-isopropylmalate dehydrogenase: MSWH1_0138.

## Further reactions
  Pyruvate => (S)-2-Acetolactate. (S)-2-Acetolactate + CO2 <=> 2 Pyruvate (R00226, EC 2.2.1.6). Catalysed by acetolactate synthase I/II/III large subunit: MSWH1_0809, MSWH1_2287; acetolactate synthase I/III small subunit: MSWH1_0810.
  (S)-2-Acetolactate => (R)-Acetoin. (S)-2-Acetolactate <=> (R)-Acetoin + CO2 (R02948, EC 4.1.1.5). Catalysed by acetolactate decarboxylase: MSWH1_0888.

## Compounds on the reference map, across all species
Pyruvate; Acetyl-CoA; L-Glutamate; 2-Oxoglutarate; Acetate; Glyoxylate; Propanoyl-CoA; 2-Oxobutanoate; cis-Aconitate; Itaconate; Itaconyl-CoA; 4-Methylene-L-glutamate; (R)-Acetoin; (3S)-Citramalyl-CoA; 4-Methylene-L-glutamine; Mesaconate; 2-Methylmaleate; trans-Aconitate; (R)-2-Methylmalate; (S)-2-Methylmalate; 2-Hydroxyglutarate; Propanoyl phosphate; L-threo-3-Methylaspartate; (S)-2-Acetolactate; L-erythro-3-Methylmalyl-CoA; 2-Methylfumaryl-CoA; L-threo-3-Methylmalate; Methyloxaloacetate; D-threo-3-Methylmalate; D-erythro-3-Methylmalate; Parapyruvate; 4-Hydroxy-4-methylglutamate; 4-Methylene-2-oxoglutarate; 4-Methyl-L-glutamate; 2-Hydroxyparaconate

## Modules complete in this genome
  Isoleucine biosynthesis, pyruvate => 2-oxobutanoate (M00535)

## Related pathways
  Glycolysis / Gluconeogenesis; Citrate cycle (TCA cycle); Alanine, aspartate and glutamate metabolism; Valine, leucine and isoleucine biosynthesis; Pyruvate metabolism; Propanoate metabolism; Nicotinate and nicotinamide metabolism
